EMBL GEMs Commensalibacter intestini A911: genome-scale metabolic model of Commensalibacter intestini A911
Built automatically with CarveMe from the RefSeq genome (Machado et al. 2018, PMID 30192979).

The model has 1404 reactions, 1083 metabolites and 541 genes. Metabolites by compartment: cytosol 760, periplasm 187, extracellular space 136.
The model file names no subsystems; reactions are grouped by the subsystem or pathway that their identifiers have in BiGG, VMH, KEGG or MetaCyc, so a group may be only a fragment of its pathway.

Subsystems (reactions, genes):
- Exchange and demand reactions: 138, 0
- Cofactor and Prosthetic Group Biosynthesis: 116, 86
- Glycerophospholipid metabolism: 108, 13
- Cell Envelope Biosynthesis: 108, 40
- Transport, Inner Membrane: 107, 35
- Nucleotide Salvage Pathway: 72, 22
- Transport, Outer Membrane Porin: 65, 4
- Transport: 54, 35
- Alternate Carbon Metabolism: 53, 40
- Membrane Lipid Metabolism: 47, 13
- Lipopolysaccharide Biosynthesis / Recycling: 43, 17
- Inorganic Ion Transport and Metabolism: 30, 21
- Arginine and proline metabolism: 27, 24
- Transport, extracellular: 27, 14
- Purine and Pyrimidine Biosynthesis: 23, 24
- Oxidative Phosphorylation: 21, 24
- Tyrosine, Tryptophan, and Phenylalanine Metabolism: 20, 20
- Glycolysis / Gluconeogenesis: 18, 21
- Valine, leucine, and isoleucine metabolism: 15, 12
- Transport, Outer Membrane: 13, 4
- Murein Biosynthesis: 13, 5
- Threonine and Lysine Metabolism: 13, 15
- Reactions with no subsystem: 13, 9
- Cysteine Metabolism: 12, 12
- Membrane Metabolism: 12, 2
- Pyruvate metabolism: 11, 14
- Methionine Metabolism: 11, 12
- Histidine metabolism: 11, 12
- Pentose phosphate pathway: 10, 7
- Folate Metabolism: 10, 6
- Murein Recycling: 9, 9
- Glycine and Serine Metabolism: 9, 10
- 4 hydroxyphenylacetate catabolism: 7, 1
- Amino acids and related molecules: 7, 3
- Citric Acid Cycle: 7, 5
- Alanine and Aspartate Metabolism: 7, 7
- Methylglyoxal Metabolism: 6, 4
- Lysine metabolism: 6, 5
- Fatty acid activation: 6, 2
- Anaplerotic Reactions: 6, 7
- Nitrogen metabolism: 5, 4
- Glutamate metabolism: 5, 5
- Butanoate metabolism: 4, 3
- Pyrimidine metabolism: 4, 3
- Riboflavin metabolism: 3, 3
- Nucleotides and nucleic acids: 3, 4
- Sulfur metabolism: 3, 1
- Carbohydrates and related molecules: 3, 2
- Aromatic Compound degradation: 3, 1
- Fatty Acid Metabolism: 3, 0
- Central Metabolism: 3, 3
- Glyoxylate Metabolism: 3, 1
- Glycine, serine, alanine, and threonine metabolism: 3, 2
- Pentose and glucuronate interconversions: 3, 3
- 1 2 Propanediol Catabolism: 2, 0
- Nucleotide Metabolism: 2, 2
- TCA cycle: 2, 2
- Glycerolipid metabolism: 2, 5
- Glycerolipid Synthesis: 2, 1
- Putative Transporters: 2, 1
- Energy Metabolism: 2, 1
- Galactose metabolism: 2, 0
- Glucan Metabolism: 2, 1
- Vitamins and Cofactor Biosynthesis: 2, 1
- Biomass and maintenance functions: 2, 1
- Respiration: 2, 2
- Xylan Metabolism: 2, 1
- Aminosugars metabolism: 1, 0
- Carbohydrate Metabolism: 1, 1
- Nucleotides: 1, 1
- Purine metabolism (De novo): 1, 2
- IMP Biosynthesis: 1, 1
- ARG transport: 1, 1
- Alanine, aspartate and glutamate metabolism: 1, 1
- Alternate Carbon and Nitrogen source, Amines and Polyamines Metabolism: 1, 0
- Starch and sucrose metabolism: 1, 1
- Cellulose Metabolism: 1, 0
- Other Amino Acid Metabolism: 1, 2
- Purine metabolism: 1, 0
- Folate biosynthesis: 1, 0
- UTP/CTP de novo Synthesis: 1, 0
- Aromatic Compounds Degradation, B Ketoadipate pathway: 1, 1
- Pyrimidine catabolism: 1, 1
- Fatty Acid Degradation: 1, 2
- Calvin cycle/Pentose phosphate pathway: 1, 1
- Glutathione metabolism: 1, 1
- Citrate cycle (TCA cycle): 1, 1
- Laminarine Metabolism: 1, 1
- Polyprenyl Metabolism: 1, 1
- Inositol phosphate metabolism: 1, 0
- Respiratory chain: 1, 1
- NAD Metabolism: 1, 1
- Other: 1, 0
- Arabinogalactan biosynthesis: 1, 1
- Amino Acid Metabolism: 1, 2
- Photorespiration/Glyoxylate Degredation: 1, 0
- Propanoate metabolism: 1, 0
- Raffinose Metabolism: 1, 1
- Alternate Carbon source: 1, 1
- Fructose and mannose metabolism: 1, 2
- Secondary transporters: 1, 0
- Oxidoreduction of electron transfer metabolites: 1, 1
- SUC transport: 1, 0
- Cofactor and Prosthetic Group Metabolism: 1, 3
- Tryptophan metabolism: 1, 1
- UREA CYCLE: 1, 0

Biomass reaction Biomass reaction: 0.000215957 10-Formyltetrahydrofolate + 0.497466 L-Alanine + 0.000215957 S-Adenosyl-L-methionine + 0.286451 L-Arginine + 0.233442 L-Asparagine + 0.233442 L-Aspartate + 52.4155 ATP + 0.00504062 Calcium + 0.00504062 Chloride + 0.000557809 Coenzyme A + 9.68419e-05 Co2+ + 0.129292 CTP + 0.000686609 Cu2+ + 0.0886878 L-Cysteine + 0.0253397 DATP + 0.0261638 DCTP + 0.0261638 DGTP + 0.0253397 DTTP + 0.000215957 Flavin adenine dinucleotide oxidized + 0.00650293 Fe2+ + 0.00756142 Fe3+ + 0.254849 L-Glutamine + 0.254849 L-Glutamate + 0.59329 Glycine + 0.208303 GTP + 47.0666 H2O + 0.0917461 L-Histidine + 0.281354 L-Isoleucine + 0.189029 Potassium + 0.436303 L-Leucine + 0.332324 L-Lysine + 0.148832 L-Methionine + 0.00840103 Magnesium + 0.000215957 5,10-Methylenetetrahydrofolate + 0.000669178 Mn2+ + 9.68419e-05 Menaquinol 8 + 0.00177318 Nicotinamide adenine dinucleotide + 0.000432883 Nicotinamide adenine dinucleotide phosphate + 0.179414 L-Phenylalanine + 0.214074 L-Proline + 0.000215957 Pyridoxal 5'-phosphate + 0.000215957 Riboflavin + 0.208977 L-Serine + 0.004201 Sulfate + 0.000215957 5,6,7,8-Tetrahydrofolate + 0.000215957 Thiamine diphosphate + 0.245675 L-Threonine + 0.0550478 L-Tryptophan + 0.133541 L-Tyrosine + 0.0968419 Undecaprenyl-diphospho-N-acetylmuramoyl-(N-acetylglucosamine)-L-ala-D-glu-meso-2,6-diaminopimeloyl-D-ala-D-ala + 0.139553 UTP + 0.409798 L-Valine + 0.000330231 Zinc => 52.2462 ADP + 52.2462 H+ + 52.242 Phosphate + 0.749462 Diphosphate